Organism: Chenopodium quinoa
Source: MapMan bin assignment (PLAZA 5.0)

Factor (2):
- LOC110687051 (DNA cross-link repair protein SNM1-like)
- LOC110702671 (DNA cross-link repair protein SNM1-like)

DsDNA helicase (2):
AUR62035135, AUR62042904

MapMan bin: DNA damage response > interstrand crosslink (ICL) repair
Identifier: 14.8
Parent bin: DNA damage response
Child terms with annotated genes: DNA damage response > interstrand crosslink (ICL) repair > repair factor (SNM) (2); DNA damage response > interstrand crosslink (ICL) repair > dsDNA helicase (FANCJ) (2)
